BnaC09g19320D targets
Brassica napus, PlantRegMap

Method: promoter motif matches that lie in conserved elements or pass the FunTFBS conservation filter

Targets with a functional binding site (FunTFBS) (281):
BnaA01g01140D, BnaA01g04350D, BnaA01g06670D, BnaA01g10350D, BnaA01g12670D, BnaA01g14730D, BnaA01g20190D, BnaA01g23190D, BnaA01g24770D, BnaA01g29800D, BnaA02g01220D, BnaA02g01970D, BnaA02g03720D, BnaA02g04400D, BnaA02g04660D, BnaA02g06600D, BnaA02g08900D, BnaA02g10260D, BnaA02g11760D, BnaA02g14640D, BnaA02g22540D, BNAA02G23910D, BnaA02g25690D, BnaA02g31740D, BnaA02g33390D,
BnaA02g34070D, BnaA02g36180D, BnaA02g36970D, BnaA03g06740D, BnaA03g09290D, BnaA03g12180D, BnaA03g12200D, BnaA03g16400D, BnaA03g17420D, BnaA03g30670D, BnaA03g30730D, BnaA03g41680D, BnaA03g50200D, BnaA03g52140D, BnaA04g00830D, BnaA04g01910D, BnaA04g05640D, BnaA04g15790D, BnaA04g18550D, BnaA04g19600D, BnaA04g20100D, BnaA04g20930D, BnaA04g23700D, BnaA04g26370D, BnaA04g26380D,
BnaA05g01740D, BnaA05g02800D, BnaA05g05610D, BnaA05g05920D, BnaA05g09210D, BnaA05g10570D, BnaA05g18340D, BnaA05g18600D, BnaA05g19600D, BnaA05g26240D, BnaA05g26980D, BnaA05g27720D, BnaA05g29000D, BnaA05g31810D, BnaA05g34680D, BnaA06g04010D, BnaA06g15100D, BnaA06g17230D, BnaA06g21010D, BnaA06g23270D, BnaA06g25380D, BnaA06g25800D, BNAA06G27990D, BnaA06g28010D, BnaA06g31750D,
BnaA06g33640D, BnaA06g35960D, BnaA06g36890D, BnaA06g38280D, BnaA07g01830D, BnaA07g02960D, BnaA07g07780D, BnaA07g14080D, BnaA07g17490D, BnaA07g19260D, BnaA07g19270D, BnaA07g19330D, BnaA07g19880D, BnaA07g26870D, BnaA07g28030D, BnaA07g28630D, BnaA07g30050D, BnaA07g30700D, BnaA07g33210D, BnaA07g33460D, BnaA07g36920D, BnaA07g37280D, BnaA08g02640D, BnaA08g06410D, BnaA08g09220D,
BnaA08g12380D, BnaA08g14080D, BnaA08g14580D, BnaA08g17810D, BnaA08g17980D, BnaA08g18030D, BnaA08g18370D, BnaA08g27250D, BnaA08g28890D, BnaA08g30720D, BnaA09g09680D, BnaA09g09690D, BnaA09g10480D, BNAA09G26990D, BnaA09g31560D, BNAA09G32560D, BnaA09g43160D, BnaA09g49050D, BnaA09g52060D, BnaA09g55010D, BnaA09g55160D, BnaA10g04320D, BnaA10g04330D, BnaA10g06220D, BnaA10g12730D,
BnaA10g26620D, BnaA10g28130D, BnaAnng00120D, BnaAnng02130D, BnaAnng04990D, BnaAnng11640D, BnaAnng22230D, BnaAnng23500D, BnaAnng25300D, BnaAnng29460D, BnaAnng30120D, BnaAnng37390D, BnaAnng41480D, BnaC01g03420D, BnaC01g05810D, BnaC01g08020D, BnaC01g08360D, BnaC01g16240D, BnaC01g27220D, BnaC01g33940D, BnaC01g39680D, BnaC01g43890D, BnaC02g03480D, BnaC02g05110D, BnaC02g07500D,
BnaC02g08920D, BnaC02g15270D, BnaC02g16150D, BnaC02g25780D, BnaC02g35040D, BnaC02g37660D, BnaC02g37690D, BnaC02g37700D, BnaC02g39390D, BnaC02g40380D, BnaC02g41620D, BnaC02g43940D, BnaC02g44510D, BnaC03g00060D, BnaC03g08510D, BnaC03g08520D, BnaC03g08610D, BnaC03g09920D, BnaC03g19750D, BnaC03g31020D, BnaC03g35950D, BnaC03g36030D, BnaC03g36040D, BnaC03g42260D, BnaC03g47810D,
BnaC03g48030D, BnaC03g49410D, BnaC03g51420D, BnaC03g55770D, BnaC03g59280D, BnaC03g64010D, BnaC03g66120D, BnaC03g73730D, BnaC03g74940D, BnaC04g01400D, BnaC04g27000D, BnaC04g32390D, BnaC04g38770D, BnaC04g43610D, BnaC04g43980D, BnaC04g44920D, BnaC04g45470D, BnaC04g46610D, BnaC04g48830D, BNAC04G53490D, BnaC04g56750D, BnaC05g00420D, BnaC05g01510D, BnaC05g13850D, BnaC05g16620D,
BnaC05g17910D, BnaC05g29970D, BnaC05g29980D, BnaC05g30720D, BnaC05g44110D, BnaC05g46400D, BnaC05g50360D, BnaC06g01270D, BnaC06g06350D, BnaC06g08360D, BnaC06g08370D, BnaC06g16090D, BnaC06g21850D, BnaC06g37770D, BnaC06g38010D, BnaC06g40550D, BnaC07g04600D, BnaC07g06640D, BnaC07g09170D, BnaC07g10810D, BnaC07g14500D, BnaC07g16470D, BnaC07g24120D, BnaC07g25510D, BnaC07g25550D,
BnaC07g25560D, BnaC07g37250D, BnaC07g37260D, BnaC07g39230D, BnaC07g43880D, BnaC07g44250D, BnaC07g47580D, BnaC08g00040D, BnaC08g00050D, BnaC08g05910D, BnaC08g08610D, BnaC08g12110D, BnaC08g12510D, BnaC08g13250D, BnaC08g20010D, BnaC08g20330D, BnaC08g22290D, BNAC08G23430D, BnaC08g23630D, BnaC08g23910D, BnaC08g25210D, BnaC08g25810D, BnaC08g29330D, BnaC08g31260D, BnaC08g32040D,
BnaC08g32050D, BnaC08g34160D, BnaC08g36750D, BnaC08g39910D, BnaC08g40740D, BnaC08g43380D, BnaC08g48980D, BnaC09g10720D, BnaC09g12140D, BnaC09g26540D, BnaC09g33910D, BnaC09g33950D, BnaC09g36400D, BnaC09g38090D, BnaC09g45020D, BnaC09g52460D, BnaCnng07030D, BnaCnng26270D, BnaCnng27710D, BnaCnng30670D, BNACNNG32520D, BnaCnng32930D, BnaCnng33290D, BnaCnng37980D, BnaCnng43540D,
BnaCnng45300D, BnaCnng51060D, BnaCnng66450D, BNACNNG68830D, BnaCnng74470D, BnaUnng02430D
